Organism: Rossellomorea marisflavi. Proteins placed by automatic annotation (unreviewed entries).

Sub-pathway: 4-methyl-5-(2-phosphoethyl)-thiazole from 5-(2-hydroxyethyl)-4-methylthiazole
Step 1 of 1: hydroxyethylthiazole kinase (EC 2.7.1.50). Genes: thiM (AF331_10840, A0A0M0G449)
  5-(2-hydroxyethyl)-4-methylthiazole + ATP = 4-methyl-5-(2-phosphooxyethyl)-thiazole + ADP + H(+) [RHEA:24212]

Sub-pathway: thiamine phosphate from 4-amino-2-methyl-5-diphosphomethylpyrimidine and 4-methyl-5-(2-phosphoethyl)-thiazole
Step 1 of 1: thiamine phosphate synthase (EC 2.5.1.3). Genes: thiE (AF331_10835, A0A0M0G4N4)
  2-[(2R,5Z)-2-carboxy-4-methylthiazol-5(2H)-ylidene]ethyl phosphate + 4-amino-2-methyl-5-(diphosphooxymethyl)pyrimidine + 2 H(+) = thiamine phosphate + CO2 + diphosphate [RHEA:47844]
  4-methyl-5-(2-phosphooxyethyl)-thiazole + 4-amino-2-methyl-5-(diphosphooxymethyl)pyrimidine + H(+) = thiamine phosphate + diphosphate [RHEA:22328]
  2-(2-carboxy-4-methylthiazol-5-yl)ethyl phosphate + 4-amino-2-methyl-5-(diphosphooxymethyl)pyrimidine + 2 H(+) = thiamine phosphate + CO2 + diphosphate [RHEA:47848]

Not placed at a step:
Member: glycine oxidase (EC 1.4.3.19). Genes: AF331_04600 (A0A0M0GPR6)
  glycine + O2 + H2O = glyoxylate + H2O2 + NH4(+) [RHEA:11532]
Member: tRNA uracil 4-sulfurtransferase (EC 2.8.1.4). Genes: thiI (AF331_00660, A0A0M0GMD4)
  [ThiI sulfur-carrier protein]-S-sulfanyl-L-cysteine + a uridine in tRNA + 2 reduced [2Fe-2S]-[ferredoxin] + ATP + H(+) = [ThiI sulfur-carrier protein]-L-cysteine + a 4-thiouridine in tRNA + 2 oxidized [2Fe-2S]-[ferredoxin] + AMP + diphosphate [RHEA:24176]
  [ThiS sulfur-carrier protein]-C-terminal Gly-Gly-AMP + S-sulfanyl-L-cysteinyl-[cysteine desulfurase] + AH2 = [ThiS sulfur-carrier protein]-C-terminal-Gly-aminoethanethioate + L-cysteinyl-[cysteine desulfurase] + A + AMP + 2 H(+) [RHEA:43340]
Member: thiazole synthase (EC 2.8.1.10). Genes: thiG (AF331_04610, A0A0M0GPB9)
  [ThiS sulfur-carrier protein]-C-terminal-Gly-aminoethanethioate + 2-iminoacetate + 1-deoxy-D-xylulose 5-phosphate = [ThiS sulfur-carrier protein]-C-terminal Gly-Gly + 2-[(2R,5Z)-2-carboxy-4-methylthiazol-5(2H)-ylidene]ethyl phosphate + 2 H2O + H(+) [RHEA:26297]
Member: aminopyrimidine aminohydrolase (EC 3.5.99.2). Genes: AF331_04590 (A0A0M0GRT0)
  4-amino-5-aminomethyl-2-methylpyrimidine + H2O = 4-amino-5-hydroxymethyl-2-methylpyrimidine + NH4(+) [RHEA:31799]
  thiamine + H2O = 5-(2-hydroxyethyl)-4-methylthiazole + 4-amino-5-hydroxymethyl-2-methylpyrimidine + H(+) [RHEA:17509]

Pathway: thiamine diphosphate biosynthesis (cofactor biosynthesis) in Rossellomorea marisflavi.
